One subsystem of 1858794.9 (emmamglass/ProbioticsAndWomensHealth), a genome-scale metabolic model of Mycobacterium talmoniae: 3 reactions and 3 genes.
The model file names no subsystems; reactions are grouped by the subsystem or pathway that their identifiers have in BiGG, VMH, KEGG or MetaCyc, so a group may be only a fragment of its pathway.
Identifiers like ssg:Selsp_1797 are KEGG genes, often of other species, which seem to stand in for this genome's matching genes.

- kdo2-lipid iva + Dodecanoyl-ACP <=> Lauroyl-KDO2-lipid IV(A) + ACP in the cytosol. LAUROYLACYLTRAN-RXN (EC 2.3.1.-, 2.3.1.241), encoded by ssg:Selsp_1797.
- UDP-2,3-bis(3-hydroxytetradecanoyl)glucosamine + Lipid X <=> Lipid A disaccharide + UDP in the cytosol. Udp-2,3-Bis(3-Hydroxytetradecanoyl)Glucosamine:2,3-Bis-(3-Hydroxytetradecanoyl)-Alpha-D-Glucosaminyl-1-Phosphate 2,3-Bis(3-Hydroxytetradecanoyl)-Glucosaminyltransferase (EC 2.4.1.182), encoded by bacc:BRDCF_p905.
- Lipid A disaccharide + ATP <=> Lipid IV(A) + ADP + H+ in the cytosol. Lipid-A 4'-Kinase (EC 2.7.1.130), encoded by vei:Veis_4893.

Subsystem: Lipopolysaccharide biosynthesis